CMTM8: predicted functional interactions
Reactome functional interaction network. Organism: Homo sapiens.

- CMTM8 has a predicted functional interaction (classifier score) with CMTM1 (0.91), CMTM2 (0.91).